AGORA2 Streptococcus dysgalactiae subsp equisimilis SK1250: Glutamate metabolism
Organism: Streptococcus dysgalactiae subsp equisimilis SK1250
6 reactions and 6 genes.

- D-Glutamate <-> L-glutamate in the cytosol. glutamate racemase (EC 5.1.1.3), encoded by 1005706.3.647.peg. MetaNetX MNXR31606.
- 2-Oxoglutarate + L-alanine <-> L-glutamate + Pyruvate in the cytosol. L-Alanine Transaminase (EC 2.6.1.2), encoded by 1005706.3.2043.peg. Rhea 19456; KEGG R00258; MetaNetX MNXR95698.
- ATP + L-glutamate + H+ <-> ADP + L-Glutamyl 1-phosphate in the cytosol. ATP:L-glutamate 1-phosphotransferase, encoded by HMPREF9963_RS00295 or WP_003045276.1.
- ATP + L-glutamate + Ammonium -> ADP + L-glutamine + H+ + phosphate in the cytosol. Glutamine Synthetase (EC 6.3.1.2), encoded by 1005706.3.54_18.peg. Rhea 16172; KEGG R00253; MetaNetX MNXR100024.
- L-glutamate + H2O + NADP+ <-> 2-Oxoglutarate + H+ + NADPH + Ammonium in the cytosol. glutamate dehydrogenase (NADP) (EC 1.4.1.4), encoded by 1005706.3.1080_8.peg. MetaNetX MNXR82980.
- 1-Pyrroline-5-carboxylate + 2 H2O + NAD+ -> L-glutamate + H+ + NADH in the cytosol. 1-pyrroline-5-carboxylate dehydrogenase (EC 1.5.1.12), no gene assigned. MetaNetX MNXR69619.